RNA polymerase - Pampinifervens diazotrophicum
KEGG pathway pdiz03020
Organism: Pampinifervens diazotrophicum (Prokaryotes > Bacteria > Aquificota > Pampinifervens)
The steps and any description are KEGG's general ones. This genome's genes are matched to them by orthology.
Only part of this genome's gene assignments is listed here.
Class: Genetic Information Processing > Transcription

## Genes
  rpoC (IAE16_01260): DNA-directed RNA polymerase subunit beta' [K03046; EC 2.7.7.6]
  rpoZ (IAE16_04790): DNA-directed RNA polymerase subunit omega [K03060; EC 2.7.7.6]
